# RNA biosynthesis > RNA polymerase II-dependent transcription > transcription initiation > TFIIh basal transcription factor complex > core module > component SSL1

Organism: Glycine max
Source: MapMan bin assignment (PLAZA 5.0)

Genes assigned to this bin (2):
- LOC100793016 (general transcription factor IIH subunit 2)
- LOC100803090 (general transcription factor IIH subunit 2)

Identifier: 15.3.3.5.1.2
Parent bin: RNA biosynthesis > RNA polymerase II-dependent transcription > transcription initiation > TFIIh basal transcription factor complex > core module
